One subsystem of AGORA2 Oceanobacillus jeddahense S5, a genome-scale metabolic model of Oceanobacillus jeddahense S5, version 2.01: 8 reactions and 11 genes.
Reactions are grouped by the subsystem they have in other AGORA2 strains.

1. acetyl-CoA C-acyltransferase (butanoyl-CoA) (r), EC 2.3.1.16
   Acetyl-CoA + Butanoyl-CoA <=> 3-Oxohexanoyl-CoA + CoA  (cytoplasm)
   Genes: BN986_RS03320 or BN986_RS07190 or BN986_RS06920 or BN986_RS19090 or BN986_RS19090 or BN986_RS04440 or BN986_RS06920 or BN986_RS00965 or BN986_RS07190
   MetaNetX MNXR343

2. acetyl-CoA C-acyltransferase (hexanoyl-CoA) (r), EC 2.3.1.16
   Acetyl-CoA + Hexanoyl-CoA (n-C6:0CoA) <=> 3-Oxooctanoyl-CoA + CoA  (cytoplasm)
   Genes: BN986_RS03320 or BN986_RS06920 or BN986_RS07190 or BN986_RS19090
   MetaNetX MNXR344

3. acetyl-CoA C-acyltransferase (octanoyl-CoA) (r), EC 2.3.1.16
   Acetyl-CoA + Octanoyl-CoA (n-C8:0CoA) <=> 3-Oxodecanoyl-CoA + CoA  (cytoplasm)
   Genes: BN986_RS03320 or BN986_RS06920 or BN986_RS07190 or BN986_RS19090
   MetaNetX MNXR345

4. acetyl-CoA C-acyltransferase (decanoyl-CoA) (r), EC 2.3.1.16
   Acetyl-CoA + Decanoyl-CoA (n-C10:0CoA) <=> 3-Oxododecanoyl-CoA + CoA  (cytoplasm)
   Genes: BN986_RS03320 or BN986_RS19090 or BN986_RS07190 or BN986_RS06920
   MetaNetX MNXR346

5. acetyl-CoA C-acyltransferase (dodecanoyl-CoA) (r), EC 2.3.1.16
   Acetyl-CoA + Dodecanoyl-CoA (n-C12:0CoA) <=> 3-Oxotetradecanoyl-CoA + CoA  (cytoplasm)
   Genes: BN986_RS03320 or BN986_RS06920 or BN986_RS07190 or BN986_RS19090
   MetaNetX MNXR347

6. acetyl-CoA C-acyltransferase (tetradecanoyl-CoA) (r), EC 2.3.1.16
   Acetyl-CoA + Tetradecanoyl-CoA (n-C14:0CoA) <=> 3-oxopalmitoyl-CoA(4-) + CoA  (cytoplasm)
   Genes: BN986_RS03320 or BN986_RS19090 or BN986_RS07190 or BN986_RS06920
   MetaNetX MNXR348

7. Acetyl Coenzyme A Acp Transacylase, EC 2.3.1.38
   acyl carrier protein + Acetyl-CoA <=> Acetyl-ACP + CoA  (cytoplasm)
   Genes: (BN986_RS09635 or BN986_RS10235) and (BN986_RS18290 or BN986_RS10230)
   MetaNetX MNXR35617

8. Malonyl Coenzyme A-Acp Transacylase, EC 2.3.1.85
   acyl carrier protein + Malonyl-CoA <=> CoA + Malonyl-[acyl-carrier protein]  (cytoplasm)
   Genes: BN986_RS11455
   MetaNetX MNXR35619

Subsystem: Fatty acid oxidation